Non-phosphorylated Entner-Doudoroff pathway in Roseicitreum antarcticum ZS2-28

Genome GCF_014681765.1 (Alphaproteobacteria); 9 of 11 orthologous groups present.

- Gdh, Glucose 1-dehydrogenase (COG1063; EC 1.1.1.47): H9529_RS00460 (WP_223814245.1, 311 aa), H9529_RS09615 (WP_092889964.1, 378 aa), H9529_RS12220 (WP_092884652.1, 313 aa), H9529_RS14450 (WP_092886345.1, 355 aa), H9529_RS14485 (WP_092886358.1, 355 aa), H9529_RS20060 (WP_092888486.1, 340 aa)
- Gld, Glucose 1-dehydrogenase (COG2303; EC 1.1.5.9): H9529_RS14695 (WP_092886420.1, 594 aa), H9529_RS20080 (WP_092889195.1, 552 aa), H9529_RS20285 (WP_092888374.1, 581 aa)
- Gnl, Gluconolactonase (COG3386; EC 3.1.1.17): H9529_RS19070 (WP_092889017.1, 292 aa)
- GntK, Gluconate kinase (COG3265; EC 2.7.1.12): H9529_RS00245 (WP_092885466.1, 176 aa)
- GntF, Gluconate kinase (COG1070; EC 2.7.1.12): H9529_RS06375 (WP_092891064.1, 480 aa), H9529_RS14455 (WP_143033472.1, 505 aa), H9529_RS18945 (WP_092889079.1, 462 aa), H9529_RS19290 (WP_092888903.1, 521 aa)
- Gad, Gluconate dehydratase (COG4948; EC 4.2.1.39): H9529_RS13150 (WP_092884966.1, 320 aa), H9529_RS14615 (WP_092886396.1, 382 aa), H9529_RS20230 (WP_218132129.1, 421 aa), H9529_RS20335 (WP_092888350.1, 358 aa)
- CutA, Glyceraldehyde dehydrogenase large chain (COG1529; EC 1.2.99.8): H9529_RS04580 (WP_092889288.1, 750 aa)
- CutC, Glyceraldehyde dehydrogenase small chain (COG2080; EC 1.2.99.8): H9529_RS04575 (WP_092889291.1, 153 aa)
- GckA, Glycerate 2-kinase (COG2379; EC 2.7.1.165): H9529_RS15815 (WP_092886807.1, 413 aa)
Not found in this genome: CutB (COG1319), GarK (COG1929)
